EMBL GEMs Terasakiella pusilla DSM 6293: Transport, Inner Membrane
Organism: Terasakiella pusilla DSM 6293
124 reactions and 70 genes.
The model file names no subsystems; reactions are grouped by the subsystem or pathway that their identifiers have in BiGG, VMH, KEGG or MetaCyc, so a group may be only a fragment of its pathway.

1. 2-Acyl-sn-glycero-3-phosphoethanolamine (n-C12:0) transporter via facilitated diffusion (periplasm)
   2-Acyl-sn-glycero-3-phosphoethanolamine (n-C12:0) [periplasm] -> 2-Acyl-sn-glycero-3-phosphoethanolamine (n-C12:0) [cytosol]

2. 2-Acyl-sn-glycero-3-phosphoethanolamine (n-C14:0) transporter via facilitated diffusion (periplasm)
   2-Acyl-sn-glycero-3-phosphoethanolamine (n-C14:0) [periplasm] -> 2-Acyl-sn-glycero-3-phosphoethanolamine (n-C14:0) [cytosol]

3. 2-Acyl-sn-glycero-3-phosphoethanolamine (n-C14:1) transporter via facilitated diffusion (periplasm)
   2-Acyl-sn-glycero-3-phosphoethanolamine (n-C14:1) [periplasm] -> 2-Acyl-sn-glycero-3-phosphoethanolamine (n-C14:1) [cytosol]

4. 2-Acyl-sn-glycero-3-phosphoethanolamine (n-C16:0) transporter via facilitated diffusion (periplasm)
   2-Acyl-sn-glycero-3-phosphoethanolamine (n-C16:0) [periplasm] -> 2-Acyl-sn-glycero-3-phosphoethanolamine (n-C16:0) [cytosol]

5. 2-Acyl-sn-glycero-3-phosphoethanolamine (n-C16:1) transporter via facilitated diffusion (periplasm)
   2-Acyl-sn-glycero-3-phosphoethanolamine (n-C16:1) [periplasm] -> 2-Acyl-sn-glycero-3-phosphoethanolamine (n-C16:1) [cytosol]

6. 2-Acyl-sn-glycero-3-phosphoethanolamine (n-C18:1) transporter via facilitated diffusion (periplasm)
   2-Acyl-sn-glycero-3-phosphoethanolamine (n-C18:1) [periplasm] -> 2-Acyl-sn-glycero-3-phosphoethanolamine (n-C18:1) [cytosol]

7. 2-Acyl-sn-glycero-3-phosphoglycerol (n-C12:0) transporter via facilitated diffusion (periplasm)
   2-Acyl-sn-glycero-3-phosphoglycerol (n-C12:0) [periplasm] -> 2-Acyl-sn-glycero-3-phosphoglycerol (n-C12:0) [cytosol]

8. 2-Acyl-sn-glycero-3-phosphoglycerol (n-C14:0) transporter via facilitated diffusion (periplasm)
   2-Acyl-sn-glycero-3-phosphoglycerol (n-C14:0) [periplasm] -> 2-Acyl-sn-glycero-3-phosphoglycerol (n-C14:0) [cytosol]

9. 2-Acyl-sn-glycero-3-phosphoglycerol (n-C14:1) transporter via facilitated diffusion (periplasm)
   2-Acyl-sn-glycero-3-phosphoglycerol (n-C14:1) [periplasm] -> 2-Acyl-sn-glycero-3-phosphoglycerol (n-C14:1) [cytosol]

10. 2-Acyl-sn-glycero-3-phosphoglycerol (n-C16:0) transporter via facilitated diffusion (periplasm)
   2-Acyl-sn-glycero-3-phosphoglycerol (n-C16:0) [periplasm] -> 2-Acyl-sn-glycero-3-phosphoglycerol (n-C16:0) [cytosol]

11. 2-Acyl-sn-glycero-3-phosphoglycerol (n-C16:1) transporter via facilitated diffusion (periplasm)
   2-Acyl-sn-glycero-3-phosphoglycerol (n-C16:1) [periplasm] -> 2-Acyl-sn-glycero-3-phosphoglycerol (n-C16:1) [cytosol]

12. 2-Acyl-sn-glycero-3-phosphoglycerol (n-C18:0) transporter via facilitated diffusion (periplasm)
   2-Acyl-sn-glycero-3-phosphoglycerol (n-C18:0) [periplasm] -> 2-Acyl-sn-glycero-3-phosphoglycerol (n-C18:0) [cytosol]

13. 2-Acyl-sn-glycero-3-phosphoglycerol (n-C18:1) transporter via facilitated diffusion (periplasm)
   2-Acyl-sn-glycero-3-phosphoglycerol (n-C18:1) [periplasm] -> 2-Acyl-sn-glycero-3-phosphoglycerol (n-C18:1) [cytosol]

14. 2DHGLCNkt tpp
   H+ [periplasm] + 2-Dehydro-D-gluconate [periplasm] -> H+ [cytosol] + 2-Dehydro-D-gluconate [cytosol]

15. 4-hydroxybenzoaldehyde transport in via proton symport  (periplasm)
   H+ [periplasm] + 4-Hydroxybenzaldehyde [periplasm] -> H+ [cytosol] + 4-Hydroxybenzaldehyde [cytosol]

16. 4 hydroxyphenylacetate transport in via proton symport periplasm
   H+ [periplasm] + 4-Hydroxyphenylacetate [periplasm] -> H+ [cytosol] + 4-Hydroxyphenylacetate [cytosol]
   Genes: WP_028879753.1 or WP_038012908.1

17. 5-Dehydro-D-gluconate transport via proton symport, reversible (periplasm)
   5-Dehydro-D-gluconate [periplasm] + H+ [periplasm] <-> 5-Dehydro-D-gluconate [cytosol] + H+ [cytosol]

18. Acetate reversible transport via proton symport (periplasm)
   Acetate [periplasm] + H+ [periplasm] <-> Acetate [cytosol] + H+ [cytosol]
   Genes: WP_028880617.1

19. Na+/Acetate symport (periplasm)
   Acetate [periplasm] + Sodium [periplasm] <-> Acetate [cytosol] + Sodium [cytosol]
   Genes: WP_028880617.1

20. D-alanyl-D-alanine (DalaDala) transport via ABC system (periplasm)
   ATP [cytosol] + H2O [cytosol] + D-Alanyl-D-alanine [periplasm] -> ADP [cytosol] + D-Alanyl-D-alanine [cytosol] + H+ [cytosol] + Phosphate [cytosol]

21. L-arabinose transport via proton symport (periplasm)
   L-Arabinose [periplasm] + H+ [periplasm] <-> L-Arabinose [cytosol] + H+ [cytosol]
   Genes: WP_028879885.1

22. Arsenite transporter via sodium antiport (periplasm)
   Arsenite [cytosol] + Sodium [periplasm] -> Sodium [cytosol] + Arsenite [periplasm]
   Genes: WP_028879538.1

23. L-asparate transport via proton symport (3 H) (periplasm)
   L-Aspartate [periplasm] + 3 H+ [periplasm] -> L-Aspartate [cytosol] + 3 H+ [cytosol]

24. Butanol transport via proton symport (periplasm)
   H+ [periplasm] + Butanol [periplasm] <-> H+ [cytosol] + Butanol [cytosol]

25. Butyrate transport via proton symport, reversible (periplasm)
   Butyrate (n-C4:0) [periplasm] + H+ [periplasm] <-> Butyrate (n-C4:0) [cytosol] + H+ [cytosol]
   Genes: WP_028880617.1

26. Butyrate transport via sodium symport (periplasm)
   Butyrate (n-C4:0) [periplasm] + Sodium [periplasm] -> Butyrate (n-C4:0) [cytosol] + Sodium [cytosol]
   Genes: WP_028880617.1

27. Benzaldehyde transport in via proton symport (periplasm)
   H+ [periplasm] + Benzaldehyde [periplasm] -> H+ [cytosol] + Benzaldehyde [cytosol]

28. L-Cysteinylglycine (Cys-Gly) transport via ABC system (periplasm)
   ATP [cytosol] + H2O [cytosol] + Cys-Gly [periplasm] -> ADP [cytosol] + Cys-Gly [cytosol] + H+ [cytosol] + Phosphate [cytosol]

29. CO2 transporter via diffusion (periplasm)
   CO2 [periplasm] <-> CO2 [cytosol]
   Genes: none (spontaneous)

30. L-carnitine transport via ABC system (periplasm)
   ATP [cytosol] + H2O [cytosol] + L-Carnitine [periplasm] -> ADP [cytosol] + L-Carnitine [cytosol] + H+ [cytosol] + Phosphate [cytosol]
   Genes: WP_028879773.1 and WP_028879774.1 and WP_028879775.1

31. L-carnitine outward transport (H+ antiport)
   L-Carnitine [periplasm] + H+ [periplasm] <-> L-Carnitine [cytosol] + H+ [cytosol]

32. D-carnitine transport via ABC system (periplasm)
   ATP [cytosol] + H2O [cytosol] + D-Carnitine [periplasm] -> ADP [cytosol] + D-Carnitine [cytosol] + H+ [cytosol] + Phosphate [cytosol]
   Genes: WP_028879773.1 and WP_028879774.1 and WP_028879775.1

33. D-carnitine outward transport (H+ antiport)
   D-Carnitine [periplasm] + H+ [periplasm] <-> D-Carnitine [cytosol] + H+ [cytosol]

34. Crotonobetaine transport via ABC system (periplasm)
   ATP [cytosol] + H2O [cytosol] + Crotonobetaine [periplasm] -> ADP [cytosol] + Crotonobetaine [cytosol] + H+ [cytosol] + Phosphate [cytosol]
   Genes: WP_028879773.1 and WP_028879774.1 and WP_028879775.1

35. Cronobetaine outward transport (H+ antiport)
   Crotonobetaine [periplasm] + H+ [periplasm] <-> Crotonobetaine [cytosol] + H+ [cytosol]

36. D-alanine transport in via proton symport (periplasm)
   D-Alanine [periplasm] + H+ [periplasm] -> D-Alanine [cytosol] + H+ [cytosol]

37. Ethanol reversible transport via diffusion (periplasm)
   Ethanol [periplasm] <-> Ethanol [cytosol]
   Genes: none (spontaneous)

38. Fatty-acid--CoA ligase (isobutanoate transport via vectoral Co-A coupling)
   ATP [cytosol] + CoA [cytosol] + H+ [periplasm] + Isobutyrate [periplasm] -> AMP [cytosol] + H+ [cytosol] + Diphosphate [cytosol] + Isobutyryl-CoA [cytosol]

39. Iron (II) transport via ABC system (GTP) (periplasm)
   GTP [cytosol] + H2O [cytosol] + Fe2+ [periplasm] -> Fe2+ [cytosol] + GDP [cytosol] + H+ [cytosol] + Phosphate [cytosol]
   Genes: WP_038012931.1

40. Iron (III) transport via ABC system (GTP) (periplasm)
   GTP [cytosol] + H2O [cytosol] + Fe3+ [periplasm] -> Fe3+ [cytosol] + GDP [cytosol] + H+ [cytosol] + Phosphate [cytosol]
   Genes: WP_038012931.1

41. Enterochelin transport2 via ABC system periplasm
   ATP [cytosol] + Enterochelin [cytosol] + H2O [cytosol] -> ADP [cytosol] + H+ [cytosol] + Phosphate [cytosol] + Enterochelin [periplasm]
   Genes: WP_084148935.1

42. Formate transport via proton symport (uptake only, periplasm)
   Formate [periplasm] + H+ [periplasm] -> Formate [cytosol] + H+ [cytosol]

43. Sn-glycerol-3-phosphoethanolamine transport via ABC system (periplasm)
   ATP [cytosol] + H2O [cytosol] + Sn-Glycero-3-phosphoethanolamine [periplasm] -> ADP [cytosol] + Sn-Glycero-3-phosphoethanolamine [cytosol] + H+ [cytosol] + Phosphate [cytosol]

44. D-glucose transport in via proton symport (periplasm)
   D-Glucose [periplasm] + H+ [periplasm] -> D-Glucose [cytosol] + H+ [cytosol]
   Genes: WP_028879885.1

45. D-glucuronate transport via proton symport, reversible (periplasm)
   D-Glucuronate [periplasm] + H+ [periplasm] <-> D-Glucuronate [cytosol] + H+ [cytosol]

46. L-glutamine transport via ABC system (periplasm), EC 3.6.3.21
   ATP [cytosol] + H2O [cytosol] + L-Glutamine [periplasm] -> ADP [cytosol] + L-Glutamine [cytosol] + H+ [cytosol] + Phosphate [cytosol]
   Genes: (WP_028878903.1 and WP_028878904.1) or (WP_028878205.1 and WP_028878206.1 and WP_028878207.1)

47. Glycerol-3-phosphate : phosphate antiporter (periplasm)
   Phosphate [cytosol] + Glycerol 3-phosphate [periplasm] -> Glycerol 3-phosphate [cytosol] + Phosphate [periplasm]

48. Glycerol transport via channel (periplasm)
   Glycerol [cytosol] <-> Glycerol [periplasm]
   Genes: none (spontaneous)

49. Guanine transport via diffusion (periplasm)
   Guanine [periplasm] <-> Guanine [cytosol]

50. Bicarbonate transport (Na/HCO3 cotransport periplasme)
   Sodium [periplasm] + Bicarbonate [periplasm] -> Bicarbonate [cytosol] + Sodium [cytosol]
   Genes: WP_028878218.1

51. H2O transport via diffusion (periplasm)
   H2O [periplasm] <-> H2O [cytosol]
   Genes: none (spontaneous)

52. Hydrogen transport diffusion (periplasm)
   H2 [periplasm] <-> H2 [cytosol]
   Genes: none (spontaneous)

53. L-histidine transport via ABC system (periplasm), EC 3.6.3.21
   ATP [cytosol] + H2O [cytosol] + L-Histidine [periplasm] -> ADP [cytosol] + H+ [cytosol] + L-Histidine [cytosol] + Phosphate [cytosol]
   Genes: WP_028878903.1 and WP_028878904.1

54. Hypoxanthine transport (periplasm)
   Hypoxanthine [periplasm] <-> Hypoxanthine [cytosol]

55. L-isoleucine transport via ABC system (periplasm)
   ATP [cytosol] + H2O [cytosol] + L-Isoleucine [periplasm] -> ADP [cytosol] + H+ [cytosol] + L-Isoleucine [cytosol] + Phosphate [cytosol]
   Genes: (WP_028877938.1 and WP_028878714.1 and WP_028878715.1 and WP_028878716.1 and WP_028878717.1) or (WP_028878714.1 and WP_028878715.1 and WP_028878716.1 and WP_028878717.1 and WP_028878719.1) or (WP_028878714.1 and WP_028878715.1 and WP_028878716.1 and WP_028878717.1 and WP_028878922.1) or (WP_028878714.1 and WP_028878716.1 and WP_028878717.1 and WP_028878719.1 and WP_028878923.1) or (WP_028879278.1 and WP_028879279.1 and WP_028879280.1 and WP_028879281.1 and WP_028879282.1)

56. KDO(2)-lipid IV A transport via ABC system (periplasm)
   ATP [cytosol] + H2O [cytosol] + KDO(2)-lipid IV(A) [cytosol] -> ADP [cytosol] + H+ [cytosol] + Phosphate [cytosol] + KDO(2)-lipid IV(A) [periplasm]
   Genes: WP_028879547.1 or WP_038013469.1

57. L-leucine transport via ABC system (periplasm)
   ATP [cytosol] + H2O [cytosol] + L-Leucine [periplasm] -> ADP [cytosol] + H+ [cytosol] + L-Leucine [cytosol] + Phosphate [cytosol]
   Genes: (WP_028878714.1 and WP_028878715.1 and WP_028878716.1 and WP_028878717.1) or (WP_028877938.1 and WP_028878714.1 and WP_028878715.1 and WP_028878716.1 and WP_028878717.1) or (WP_028878714.1 and WP_028878715.1 and WP_028878716.1 and WP_028878717.1 and WP_028878719.1) or (WP_028878714.1 and WP_028878715.1 and WP_028878716.1 and WP_028878717.1 and WP_028878922.1) or (WP_028878714.1 and WP_028878716.1 and WP_028878717.1 and WP_028878719.1 and WP_028878923.1) or (WP_028879278.1 and WP_028879279.1 and WP_028879280.1 and WP_028879281.1 and WP_028879282.1)

58. Methanol reversible transport via diffusion (periplasm)
   Methanol [periplasm] <-> Methanol [cytosol]
   Genes: none (spontaneous)

59. Ammonium transport out via K+ antiport (periplasm)
   Potassium [cytosol] + Ammonium [periplasm] -> Ammonium [cytosol] + Potassium [periplasm]
   Genes: WP_028878151.1

60. Phosphatidate transport via ABC system (n-C12:0, periplasm)
   ATP [cytosol] + H2O [cytosol] + 1,2-didodecanoyl-sn-glycerol 3-phosphate [cytosol] -> ADP [cytosol] + H+ [cytosol] + Phosphate [cytosol] + 1,2-didodecanoyl-sn-glycerol 3-phosphate [periplasm]
   Genes: WP_028879547.1 or WP_038013469.1

61. Phosphatidate transport via ABC system (n-C14:0, periplasm)
   ATP [cytosol] + H2O [cytosol] + 1,2-ditetradecanoyl-sn-glycerol 3-phosphate [cytosol] -> ADP [cytosol] + H+ [cytosol] + Phosphate [cytosol] + 1,2-ditetradecanoyl-sn-glycerol 3-phosphate [periplasm]
   Genes: WP_028879547.1 or WP_038013469.1

62. Phosphatidate transport via ABC system (n-C14:1, periplasm)
   ATP [cytosol] + H2O [cytosol] + 1,2-ditetradec-7-enoyl-sn-glycerol 3-phosphate [cytosol] -> ADP [cytosol] + H+ [cytosol] + Phosphate [cytosol] + 1,2-ditetradec-7-enoyl-sn-glycerol 3-phosphate [periplasm]
   Genes: WP_028879547.1 or WP_038013469.1

63. Phosphatidate transport via ABC system (n-C16:0, periplasm)
   ATP [cytosol] + H2O [cytosol] + 1,2-dihexadecanoyl-sn-glycerol 3-phosphate [cytosol] -> ADP [cytosol] + H+ [cytosol] + Phosphate [cytosol] + 1,2-dihexadecanoyl-sn-glycerol 3-phosphate [periplasm]
   Genes: WP_028879547.1 or WP_038013469.1

64. Phosphatidate transport via ABC system (n-C16:1, periplasm)
   ATP [cytosol] + H2O [cytosol] + 1,2-dihexadec-9-enoyl-sn-glycerol 3-phosphate [cytosol] -> ADP [cytosol] + H+ [cytosol] + Phosphate [cytosol] + 1,2-dihexadec-9-enoyl-sn-glycerol 3-phosphate [periplasm]
   Genes: WP_028879547.1 or WP_038013469.1

65. Phosphatidate transport via ABC system (n-C18:0, periplasm)
   ATP [cytosol] + H2O [cytosol] + 1,2-dioctadecanoyl-sn-glycerol 3-phosphate [cytosol] -> ADP [cytosol] + H+ [cytosol] + Phosphate [cytosol] + 1,2-dioctadecanoyl-sn-glycerol 3-phosphate [periplasm]
   Genes: WP_028879547.1 or WP_038013469.1

66. Phosphatidate transport via ABC system (n-C18:1, periplasm)
   ATP [cytosol] + H2O [cytosol] + 1,2-dioctadec-11-enoyl-sn-glycerol 3-phosphate [cytosol] -> ADP [cytosol] + H+ [cytosol] + Phosphate [cytosol] + 1,2-dioctadec-11-enoyl-sn-glycerol 3-phosphate [periplasm]
   Genes: WP_028879547.1 or WP_038013469.1

67. Phosphatidylethanolamine transport via ABC system (n-C12:0, periplasm)
   ATP [cytosol] + H2O [cytosol] + Phosphatidylethanolamine (didodecanoyl, n-C12:0) [cytosol] -> ADP [cytosol] + H+ [cytosol] + Phosphate [cytosol] + Phosphatidylethanolamine (didodecanoyl, n-C12:0) [periplasm]
   Genes: WP_028879547.1 or WP_028880455.1 or WP_038013469.1

68. Phosphatidylethanolamine transport via ABC system (n-C14:0, periplasm)
   ATP [cytosol] + H2O [cytosol] + Phosphatidylethanolamine (ditetradecanoyl, n-C14:0) [cytosol] -> ADP [cytosol] + H+ [cytosol] + Phosphate [cytosol] + Phosphatidylethanolamine (ditetradecanoyl, n-C14:0) [periplasm]
   Genes: WP_028879547.1 or WP_038013469.1

69. Phosphatidylethanolamine transport via ABC system (n-C14:1, periplasm)
   ATP [cytosol] + H2O [cytosol] + Phosphatidylethanolamine (ditetradec-7-enoyl, n-C14:1) [cytosol] -> ADP [cytosol] + H+ [cytosol] + Phosphate [cytosol] + Phosphatidylethanolamine (ditetradec-7-enoyl, n-C14:1) [periplasm]
   Genes: WP_028879547.1 or WP_038013469.1

70. Phosphatidylethanolamine transport via ABC system (n-C16:0, periplasm)
   ATP [cytosol] + H2O [cytosol] + Phosphatidylethanolamine (dihexadecanoyl, n-C16:0) [cytosol] -> ADP [cytosol] + H+ [cytosol] + Phosphate [cytosol] + Phosphatidylethanolamine (dihexadecanoyl, n-C16:0) [periplasm]
   Genes: WP_028879547.1 or WP_028880455.1 or WP_038013469.1

71. Phosphatidylethanolamine transport via ABC system (n-C16:1, periplasm)
   ATP [cytosol] + H2O [cytosol] + Phosphatidylethanolamine (dihexadec-9enoyl, n-C16:1) [cytosol] -> ADP [cytosol] + H+ [cytosol] + Phosphate [cytosol] + Phosphatidylethanolamine (dihexadec-9enoyl, n-C16:1) [periplasm]
   Genes: WP_028879547.1 or WP_028880455.1 or WP_038013469.1

72. Phosphatidylethanolamine transport via ABC system (n-C18:0, periplasm)
   ATP [cytosol] + H2O [cytosol] + Phosphatidylethanolamine (dioctadecanoyl, n-C18:0) [cytosol] -> ADP [cytosol] + H+ [cytosol] + Phosphate [cytosol] + Phosphatidylethanolamine (dioctadecanoyl, n-C18:0) [periplasm]
   Genes: WP_028879547.1 or WP_028880455.1 or WP_038013469.1

73. Phosphatidylethanolamine transport via ABC system (n-C18:1, periplasm)
   ATP [cytosol] + H2O [cytosol] + Phosphatidylethanolamine (dioctadec-11-enoyl, n-C18:1) [cytosol] -> ADP [cytosol] + H+ [cytosol] + Phosphate [cytosol] + Phosphatidylethanolamine (dioctadec-11-enoyl, n-C18:1) [periplasm]
   Genes: WP_028879547.1 or WP_028880455.1 or WP_038013469.1

74. Phosphatidylglycerol transport via ABC system (n-C12:0, periplasm)
   ATP [cytosol] + H2O [cytosol] + Phosphatidylglycerol (didodecanoyl, n-C12:0) [cytosol] -> ADP [cytosol] + H+ [cytosol] + Phosphate [cytosol] + Phosphatidylglycerol (didodecanoyl, n-C12:0) [periplasm]
   Genes: WP_028879547.1 or WP_038013469.1

75. Phosphatidylglycerol transport via ABC system (n-C14:0, periplasm)
   ATP [cytosol] + H2O [cytosol] + Phosphatidylglycerol (ditetradecanoyl, n-C14:0) [cytosol] -> ADP [cytosol] + H+ [cytosol] + Phosphate [cytosol] + Phosphatidylglycerol (ditetradecanoyl, n-C14:0) [periplasm]
   Genes: WP_028879547.1 or WP_038013469.1

76. Phosphatidylglycerol transport via ABC system (n-C14:1, periplasm)
   ATP [cytosol] + H2O [cytosol] + Phosphatidylglycerol (ditetradec-7-enoyl, n-C14:1) [cytosol] -> ADP [cytosol] + H+ [cytosol] + Phosphate [cytosol] + Phosphatidylglycerol (ditetradec-7-enoyl, n-C14:1) [periplasm]
   Genes: WP_028879547.1 or WP_038013469.1

77. Phosphatidylglycerol transport via ABC system (n-C16:0, periplasm)
   ATP [cytosol] + H2O [cytosol] + Phosphatidylglycerol (dihexadecanoyl, n-C16:0) [cytosol] -> ADP [cytosol] + H+ [cytosol] + Phosphate [cytosol] + Phosphatidylglycerol (dihexadecanoyl, n-C16:0) [periplasm]
   Genes: WP_028879547.1 or WP_038013469.1

78. Phosphatidylglycerol transport via ABC system (n-C16:1, periplasm)
   ATP [cytosol] + H2O [cytosol] + Phosphatidylglycerol (dihexadec-9-enoyl, n-C16:1) [cytosol] -> ADP [cytosol] + H+ [cytosol] + Phosphate [cytosol] + Phosphatidylglycerol (dihexadec-9-enoyl, n-C16:1) [periplasm]
   Genes: WP_028879547.1 or WP_038013469.1

79. Phosphatidylglycerol transport via ABC system (n-C18:0, periplasm)
   ATP [cytosol] + H2O [cytosol] + Phosphatidylglycerol (dioctadecanoyl, n-C18:0) [cytosol] -> ADP [cytosol] + H+ [cytosol] + Phosphate [cytosol] + Phosphatidylglycerol (dioctadecanoyl, n-C18:0) [periplasm]
   Genes: WP_028879547.1 or WP_038013469.1

80. Phosphatidylglycerol transport via ABC system (n-C18:1, periplasm)
   ATP [cytosol] + H2O [cytosol] + Phosphatidylglycerol (dioctadec-11-enoyl, n-C18:1) [cytosol] -> ADP [cytosol] + H+ [cytosol] + Phosphate [cytosol] + Phosphatidylglycerol (dioctadec-11-enoyl, n-C18:1) [periplasm]
   Genes: WP_028879547.1 or WP_038013469.1

81. Phosphatidylglycerophosphate transport via ABC system (n-C12:0, periplasm)
   ATP [cytosol] + H2O [cytosol] + Phosphatidylglycerophosphate (didodecanoyl, n-C12:0) [cytosol] -> ADP [cytosol] + H+ [cytosol] + Phosphate [cytosol] + Phosphatidylglycerophosphate (didodecanoyl, n-C12:0) [periplasm]
   Genes: WP_028879547.1 or WP_028880455.1 or WP_038013469.1

82. Phosphatidylglycerophosphate transport via ABC system (n-C14:0, periplasm)
   ATP [cytosol] + H2O [cytosol] + Phosphatidylglycerophosphate (ditetradecanoyl, n-C14:0) [cytosol] -> ADP [cytosol] + H+ [cytosol] + Phosphate [cytosol] + Phosphatidylglycerophosphate (ditetradecanoyl, n-C14:0) [periplasm]
   Genes: WP_028879547.1 or WP_038013469.1

83. Phosphatidylglycerophosphate transport via ABC system (n-C14:1, periplasm)
   ATP [cytosol] + H2O [cytosol] + Phosphatidylglycerophosphate (ditetradec-7-enoyl, n-C14:1) [cytosol] -> ADP [cytosol] + H+ [cytosol] + Phosphate [cytosol] + Phosphatidylglycerophosphate (ditetradec-7-enoyl, n-C14:1) [periplasm]
   Genes: WP_028879547.1 or WP_038013469.1

84. Phosphatidylglycerophosphate transport via ABC system (n-C16:0, periplasm)
   ATP [cytosol] + H2O [cytosol] + Phosphatidylglycerophosphate (dihexadecanoyl, n-C16:0) [cytosol] -> ADP [cytosol] + H+ [cytosol] + Phosphate [cytosol] + Phosphatidylglycerophosphate (dihexadecanoyl, n-C16:0) [periplasm]
   Genes: WP_028879547.1 or WP_028880455.1 or WP_038013469.1

85. Phosphatidylglycerophosphate transport via ABC system (n-C16:1, periplasm)
   ATP [cytosol] + H2O [cytosol] + Phosphatidylglycerophosphate (dihexadec-9-enoyl, n-C16:1) [cytosol] -> ADP [cytosol] + H+ [cytosol] + Phosphate [cytosol] + Phosphatidylglycerophosphate (dihexadec-9-enoyl, n-C16:1) [periplasm]
   Genes: WP_028879547.1 or WP_028880455.1 or WP_038013469.1

86. Phosphatidylglycerophosphate transport via ABC system (n-C18:0, periplasm)
   ATP [cytosol] + H2O [cytosol] + Phosphatidylglycerophosphate (dioctadecanoyl, n-C18:0) [cytosol] -> ADP [cytosol] + H+ [cytosol] + Phosphate [cytosol] + Phosphatidylglycerophosphate (dioctadecanoyl, n-C18:0) [periplasm]
   Genes: WP_028879547.1 or WP_028880455.1 or WP_038013469.1

87. Phosphatidylglycerophosphate transport via ABC system (n-C18:1, periplasm)
   ATP [cytosol] + H2O [cytosol] + Phosphatidylglycerophosphate (dioctadec-11-enoyl, n-C18:1) [cytosol] -> ADP [cytosol] + H+ [cytosol] + Phosphate [cytosol] + Phosphatidylglycerophosphate (dioctadec-11-enoyl, n-C18:1) [periplasm]
   Genes: WP_028879547.1 or WP_028880455.1 or WP_038013469.1

88. Phosphate transport in via three Na+ symporter (periplasm)
   3 Sodium [periplasm] + Phosphate [periplasm] -> 3 Sodium [cytosol] + Phosphate [cytosol]
   Genes: WP_051610092.1

89. Propanal transport via channel (periplasm)
   Propanal [cytosol] <-> Propanal [periplasm]

90. H+/Propionate symporter (periplasm)
   H+ [periplasm] + Propionate (n-C3:0) [periplasm] -> H+ [cytosol] + Propionate (n-C3:0) [cytosol]
   Genes: WP_028880617.1

91. Na+/Propionate symporter (periplasm)
   Sodium [periplasm] + Propionate (n-C3:0) [periplasm] -> Sodium [cytosol] + Propionate (n-C3:0) [cytosol]
   Genes: WP_028879351.1 or WP_028880617.1

92. L-proline transport via ABC system (periplasm)
   ATP [cytosol] + H2O [cytosol] + L-Proline [periplasm] -> ADP [cytosol] + H+ [cytosol] + Phosphate [cytosol] + L-Proline [cytosol]
   Genes: WP_028879773.1 and WP_028879774.1 and WP_028879775.1

93. L-proline reversible transport via proton symport (periplasm)
   H+ [periplasm] + L-Proline [periplasm] <-> H+ [cytosol] + L-Proline [cytosol]

94. L-Prolinylglycine (Pro-Gly) transport via ABC system (periplasm)
   ATP [cytosol] + H2O [cytosol] + L-Prolinylglycine [periplasm] -> ADP [cytosol] + H+ [cytosol] + Phosphate [cytosol] + L-Prolinylglycine [cytosol]

95. Na+/Proline-L symporter (periplasm)
   Sodium [periplasm] + L-Proline [periplasm] -> Sodium [cytosol] + L-Proline [cytosol]
   Genes: WP_028879351.1

96. Putrescine transport via ABC system (periplasm), EC 3.6.3.31
   ATP [cytosol] + H2O [cytosol] + Putrescine [periplasm] -> ADP [cytosol] + H+ [cytosol] + Phosphate [cytosol] + Putrescine [cytosol]
   Genes: WP_028880083.1 or (WP_028878898.1 and WP_028879611.1 and WP_028880172.1 and WP_038013716.1) or (WP_028879355.1 and WP_028879358.1 and WP_084149020.1 and WP_084149021.1) or (WP_028879611.1 and WP_028879612.1 and WP_038013663.1 and WP_038013716.1)

97. Putrescine/ornithine antiporter (periplasm)
   Ornithine [cytosol] + Putrescine [periplasm] <-> Putrescine [cytosol] + Ornithine [periplasm]

98. Arginine/ornithine antiporter (periplasm)
   Ornithine [cytosol] + L-Arginine [periplasm] <-> L-Arginine [cytosol] + Ornithine [periplasm]

99. L-arginine transport out via proton antiport (cytoplasm to periplasm)
   L-Arginine [cytosol] + H+ [periplasm] -> H+ [cytosol] + L-Arginine [periplasm]
   Genes: WP_028878649.1

100. L-arginine transport via ABC system (periplasm), EC 3.6.3.21
   ATP [cytosol] + H2O [cytosol] + L-Arginine [periplasm] -> ADP [cytosol] + L-Arginine [cytosol] + H+ [cytosol] + Phosphate [cytosol]
   Genes: WP_028878903.1 and WP_028878904.1

101. Pyruvate reversible transport via proton symport (periplasm)
   H+ [periplasm] + Pyruvate [periplasm] <-> H+ [cytosol] + Pyruvate [cytosol]
   Genes: WP_028880617.1

102. Pyruvate transport via sodium symport
   Sodium [periplasm] + Pyruvate [periplasm] -> Sodium [cytosol] + Pyruvate [cytosol]
   Genes: WP_028880617.1

103. Salmochelin S4 transport via ABC system periplasm
   ATP [cytosol] + H2O [cytosol] + Salmochelin-S4 [cytosol] -> ADP [cytosol] + H+ [cytosol] + Phosphate [cytosol] + Salmochelin-S4 [periplasm]
   Genes: WP_084148935.1

104. Shikimate transport in via proton symport (periplasm)
   H+ [periplasm] + Shikimate [periplasm] -> H+ [cytosol] + Shikimate [cytosol]
   Genes: WP_038014604.1

105. Spermidine transport via ABC system (periplasm), EC 3.6.3.31
   ATP [cytosol] + H2O [cytosol] + Spermidine [periplasm] -> ADP [cytosol] + H+ [cytosol] + Phosphate [cytosol] + Spermidine [cytosol]
   Genes: WP_028879355.1 and WP_028879358.1 and WP_084149020.1 and WP_084149021.1

106. D Tartrate facilitated transport periplasm
   D-tartrate [periplasm] <-> D-tartrate [cytosol]

107. Toluene transport via diffusion
   Toluene [periplasm] <-> Toluene [cytosol]

108. Urea transport via facilitate diffusion (periplasm)
   Urea [periplasm] <-> Urea [cytosol]

109. L-valine transport via ABC system (periplasm)
   ATP [cytosol] + H2O [cytosol] + L-Valine [periplasm] -> ADP [cytosol] + H+ [cytosol] + Phosphate [cytosol] + L-Valine [cytosol]
   Genes: (WP_028877938.1 and WP_028878714.1 and WP_028878715.1 and WP_028878716.1 and WP_028878717.1) or (WP_028878714.1 and WP_028878715.1 and WP_028878716.1 and WP_028878717.1 and WP_028878719.1) or (WP_028878714.1 and WP_028878715.1 and WP_028878716.1 and WP_028878717.1 and WP_028878922.1) or (WP_028878714.1 and WP_028878716.1 and WP_028878717.1 and WP_028878719.1 and WP_028878923.1) or (WP_028879278.1 and WP_028879279.1 and WP_028879280.1 and WP_028879281.1 and WP_028879282.1)

110. Arsenate reversible transport via symport (periplasm)
   H+ [periplasm] + Arsenate [periplasm] <-> Arsenate [cytosol] + H+ [cytosol]

111. Arsenate transporter via sodium antiport (periplasm)
   Arsenate [cytosol] + Sodium [periplasm] -> Sodium [cytosol] + Arsenate [periplasm]
   Genes: WP_028879538.1

112. L-cysteine export via ABC system (cytoplasm to periplasm), EC 3.6.3.21
   ATP [cytosol] + L-Cysteine [cytosol] + H2O [cytosol] -> ADP [cytosol] + H+ [cytosol] + Phosphate [cytosol] + L-Cysteine [periplasm]
   Genes: (WP_028878037.1 and WP_028880286.1) or (WP_028880286.1 and WP_028880455.1)

113. L-cysteine uptake via ABC system (periplasm), EC 3.6.3.21
   ATP [cytosol] + H2O [cytosol] + L-Cysteine [periplasm] -> ADP [cytosol] + L-Cysteine [cytosol] + H+ [cytosol] + Phosphate [cytosol]
   Genes: WP_028878901.1 and WP_028878902.1 and WP_028880028.1

114. L-cysteine export via facilitated transport
   L-Cysteine [cytosol] -> L-Cysteine [periplasm]
   Genes: WP_028879150.1 or WP_028879151.1 or WP_028879497.1

115. D-arabinose transport via proton symport (periplasm)
   H+ [periplasm] + D Arabinose [periplasm] -> H+ [cytosol] + D Arabinose [cytosol]
   Genes: WP_028879439.1 or WP_028879885.1

116. D-arabinose transport via proton antiport (periplasm)
   H+ [periplasm] + D Arabinose [cytosol] -> H+ [cytosol] + D Arabinose [periplasm]

117. Glutathione export via ABC system (cytoplasm to periplasm)
   ATP [cytosol] + Reduced glutathione [cytosol] + H2O [cytosol] -> ADP [cytosol] + H+ [cytosol] + Phosphate [cytosol] + Reduced glutathione [periplasm]
   Genes: (WP_028878037.1 and WP_028880286.1) or (WP_028880286.1 and WP_028880455.1)

118. Reduced glutathione via ABC system (periplasm)
   ATP [cytosol] + H2O [cytosol] + Reduced glutathione [periplasm] -> ADP [cytosol] + Reduced glutathione [cytosol] + H+ [cytosol] + Phosphate [cytosol]
   Genes: WP_028877782.1 and WP_028879642.1 and WP_028879643.1 and WP_051609965.1

119. Indole transport via proton symport, irreversible (periplasm)
   H+ [cytosol] + Indole [cytosol] -> H+ [periplasm] + Indole [periplasm]
   Genes: WP_028878951.1 or (WP_028878951.1 and WP_028878952.1) or (WP_028878951.1 and WP_028878952.1 and WP_051609707.1)

120. Indole transport via proton symport, reversible (periplasm)
   H+ [periplasm] + Indole [periplasm] <-> H+ [cytosol] + Indole [cytosol]

121. L-lysine transport via ABC system (periplasm), EC 3.6.3.21
   ATP [cytosol] + H2O [cytosol] + L-Lysine [periplasm] -> ADP [cytosol] + H+ [cytosol] + L-Lysine [cytosol] + Phosphate [cytosol]
   Genes: (WP_028878903.1 and WP_028878904.1) or (WP_028879141.1 and WP_028879143.1 and WP_028879144.1 and WP_038013294.1)

122. L-lysine transport out via proton antiport (cytoplasm to periplasm)
   L-Lysine [cytosol] + H+ [periplasm] -> H+ [cytosol] + L-Lysine [periplasm]
   Genes: WP_028878141.1 or WP_028878649.1

123. L-threonine transport via ABC system (periplasm)
   ATP [cytosol] + H2O [cytosol] + L-Threonine [periplasm] -> ADP [cytosol] + H+ [cytosol] + Phosphate [cytosol] + L-Threonine [cytosol]
   Genes: (WP_028877938.1 and WP_028878714.1 and WP_028878715.1 and WP_028878716.1 and WP_028878717.1) or (WP_028878714.1 and WP_028878715.1 and WP_028878716.1 and WP_028878717.1 and WP_028878719.1) or (WP_028878714.1 and WP_028878715.1 and WP_028878716.1 and WP_028878717.1 and WP_028878922.1)

124. L-threonine efflux transport via proton antiport (periplasm)
   L-Threonine [cytosol] + H+ [periplasm] -> H+ [cytosol] + L-Threonine [periplasm]
   Genes: WP_028880283.1